Organism: Rhodoferax ferrireducens T118 DSM 15236, genome GCF_000013605.1 (Betaproteobacteria); 2 of 2 orthologous groups of one pathway present.

- AceA, Isocitrate lyase (COG2224; EC 4.1.3.1): RFER_RS06705 (WP_011463637.1, 439 aa)
  D-threo-isocitrate = glyoxylate + succinate
- AceB, Malate synthase (COG2225; EC 2.3.3.9): RFER_RS18135 (WP_011465848.1, 752 aa)
  glyoxylate + acetyl-CoA + H2O = (S)-malate + CoA + H(+)

Pathway or system: TCA cycle, glyoxylate bypass.
